Cell cycle - Caulobacter - Nguyenibacter sp. L1
KEGG pathway ngu04112
Organism: Nguyenibacter sp. L1 (Prokaryotes > Bacteria > Alphaproteobacteria > Nguyenibacter)
The steps and any description are KEGG's general ones. This genome's genes are matched to them by orthology.
Class: Cellular Processes > Cell growth and death

[Interactions and regulation (reference wiring, genes placed by orthology)]
- dnaA induces expression of QN315_11565 [dnaB].
- lon inhibits QN315_16420 [ccrM].
- The complex of clpP/QN315_08150 [clpP] + clpX inhibits QN315_09090 [ctrA]/QN315_15580 [ctrA].
- QN315_09090 [ctrA]/QN315_15580 [ctrA] induces expression of QN315_17515 [ftsQ], ftsZ, ftsA, QN315_17540 [ftsW], murG, QN315_16420 [ccrM] and QN315_06280 [flp]/QN315_19220 [flp].

[Genes]
- lon (QN315_18580): endopeptidase La [K01338; EC 3.4.21.53]
- QN315_08150: ATP-dependent Clp protease proteolytic subunit [K01358; EC 3.4.21.92]
- clpP (QN315_18570): ATP-dependent Clp endopeptidase proteolytic subunit ClpP [K01358; EC 3.4.21.92]
- dnaA (QN315_00005): chromosomal replication initiator protein DnaA [K02313]
- QN315_11565: replicative DNA helicase [K02314; EC 5.6.2.3]
- murG (QN315_17535): undecaprenyldiphospho-muramoylpentapeptide beta-N-acetylglucosaminyltransferase [K02563; EC 2.4.1.227]
- QN315_06280: hypothetical protein [K02651]
- QN315_19220: Flp family type IVb pilin [K02651]
- ftsZ (QN315_17505): cell division protein FtsZ [K03531]
- clpX (QN315_18575): ATP-dependent Clp protease ATP-binding subunit ClpX [K03544]
- QN315_17540: putative peptidoglycan glycosyltransferase FtsW [K03588; EC 2.4.99.28]
- QN315_17515: cell division protein FtsQ/DivIB [K03589]
- ftsA (QN315_17510): cell division protein FtsA [K03590]
- rseP (QN315_01815): RIP metalloprotease RseP [K11749; EC 3.4.24.-]
- QN315_16420: DNA methyltransferase [K13581; EC 2.1.1.72]
- QN315_09090: response regulator transcription factor [K13584]
- QN315_15580: response regulator transcription factor [K13584]
